Organism: Streptomyces noursei. Proteins placed by automatic annotation (unreviewed entries).

Sub-pathway: CDP-diacylglycerol from sn-glycerol 3-phosphate
Step 3 of 3: phosphatidate cytidylyltransferase (EC 2.7.7.41). Genes: AOB60_32680 (A0A2N8PCG1)
  a 1,2-diacyl-sn-glycero-3-phosphate + CTP + H(+) = a CDP-1,2-diacyl-sn-glycerol + diphosphate [RHEA:16229]

Pathway: CDP-diacylglycerol biosynthesis (phospholipid metabolism) in Streptomyces noursei.
